Organism: Solanum lycopersicum
Source: LycoCyc Gramene table (computationally predicted pathway/genome database)

Reactions in order:
1. S-adenosyl-L-methionine + H+ => S-adenosyl 3-(methylsulfanyl)propylamine + CO2 (EC 4.1.1.50)
   enzyme: adenosylmethionine decarboxylase, encoded by SGN-U579425, SGN-U577418, SGN-U580882, SGN-U581125, SGN-U581249, SGN-U580064
2. spermidine + S-adenosyl 3-(methylsulfanyl)propylamine => H+ + spermine + S-methyl-5'-thioadenosine (EC 2.5.1.22)
   enzyme: spermine synthase, encoded by SGN-U569175

Genes (7): SGN-U579425, SGN-U577418, SGN-U580882, SGN-U581125, SGN-U581249, SGN-U580064, SGN-U569175

The pathway described above is: spermine biosynthesis

Identifier: ARGSPECAT-PWY
Pathway class: Amide, Amidine, Amine, and Polyamine Biosynthesis
Linked pathways: spermine -> β-alanine biosynthesis; S-adenosyl-L-methionine -> S-adenosylmethionine biosynthesis; spermidine -> spermidine biosynthesis
Evidence in the reference record: experimental
References: PMID 3157043, 9573363

Summary (from the reference record of this pathway):
General Information: The polyamines (the most common of which are putrescine, spermidine and spermine) are a group of positively charged organic polycations that are involved in many biological processes, including binding to nucleic acids, stabilizing membranes, and stimulating several enzymes. In plants, polyamines have been involved in senescence and morphogenesis [PMID 11537482]. Their specific molecular functions in vivo are however not yet fully understood. putrescine and spermidine are found in all life forms, and spermine is found mostly in eukaryotes. spermine is formed by the addition of a propylamine moiety to spermidine, catalyzed by an aminopropyltransferase termed spermine synthase. The propylamine group is transferred from S-adenosyl 3-(methylthio)propylamine, which is produced by the action of the pyruvoyl-containing enzyme adenosylmethionine decarboxylase. The other product of the aminopropyltransferase reaction is S-methyl-5'-thioadenosine (MTA), which is recycled back to L-methionine.
